Protein ubiquitination in Caenorhabditis nigoni

Class: Protein modification. Proteins placed by automatic annotation (unreviewed entries).

Other members. Genes: B9Z55_029138 (A0A2G5S8V0), Cni-fsn-1 (B9Z55_028451, A0A2G5SBM3), Cni-sli-1 (B9Z55_022262, A0A2G5SJG0), Cnig_chr_X.g24145 (B9Z55_024145, A0A2G5SSM8), Cni-skr-20 (B9Z55_025647, A0A2G5SZJ9), Cni-gfi-3 (B9Z55_026109, A0A2G5T1V0), Cnig_chr_X.g26319 (B9Z55_026319, A0A2G5T282), Cnig_chr_X.g26619 (B9Z55_026619, A0A2G5T3I0), Cnig_chr_V.g16827 (B9Z55_016827, A0A2G5T6F2), Cni-sel-11 (B9Z55_019096, A0A2G5TGX3), Cni-C55A6.1 (B9Z55_019172, A0A2G5TH68), Cnig_chr_V.g21693 (B9Z55_021693, A0A2G5TTN7), Cnig_chr_IV.g12574 (B9Z55_012574, A0A2G5TXS5), Cnig_chr_IV.g12576 (B9Z55_012576, A0A2G5TXV3), Cni-dcaf-1 (B9Z55_012858, A0A2G5TZ56), Cni-hecd-1 (B9Z55_013719, A0A2G5U2Z0), Cni-skr-16 (B9Z55_013729, A0A2G5U2Z5), Cni-M18.6 (B9Z55_014162, A0A2G5U4S1), Cni-ddb-1 (B9Z55_014161, A0A2G5U4S4), Cni-eel-1 (B9Z55_014266, A0A2G5U588), Cni-uba-1 (B9Z55_014357, A0A2G5U5J0), Cni-hecw-1 (B9Z55_010600, A0A2G5UGJ3), Cni-prp-19 (B9Z55_011080, A0A2G5UIN5), Cni-rnf-5 (B9Z55_011324, A0A2G5UJL4), Cnig_chr_III.g11338 (B9Z55_011338, A0A2G5UJN0), Cnig_chr_III.g11344 (B9Z55_011344, A0A2G5UJN2), Cnig_chr_III.g11341 (B9Z55_011341, A0A2G5UJN5), Cnig_chr_III.g11339 (B9Z55_011339, A0A2G5UJQ5), Cnig_chr_III.g11340 (B9Z55_011340, A0A2G5UJQ6), Cnig_chr_III.g11343 (B9Z55_011343, A0A2G5UJY5), Cnig_chr_III.g8584 (B9Z55_008584, A0A2G5UN92), Cnig_chr_III.g8585 (B9Z55_008585, A0A2G5UN99), Cnig_chr_III.g8582 (B9Z55_008582, A0A2G5UNC9), Cnig_chr_III.g8741 (B9Z55_008741, A0A2G5UP14), Cnig_chr_III.g8742 (B9Z55_008742, A0A2G5UP26), Cnig_chr_III.g8743 (B9Z55_008743, A0A2G5UPH3), Cnig_chr_III.g9367 (B9Z55_009367, A0A2G5URQ1), Cni-pdr-1 (B9Z55_009702, A0A2G5UT44), Cni-rfp-1 (B9Z55_009951, A0A2G5UU43), Cni-such-1 (B9Z55_009867, A0A2G5UUC4), Cni-ufd-2 (B9Z55_004631, A0A2G5UXF0), Cnig_chr_II.g5090 (B9Z55_005090, A0A2G5UZB9), Cnig_chr_II.g5094 (B9Z55_005094, A0A2G5UZF3), Cni-skr-17 (B9Z55_005441, A0A2G5V0U3), Cnig_chr_II.g5440 (B9Z55_005440, A0A2G5V1A1), Cni-Y38F1A.2 (B9Z55_006016, A0A2G5V3D9), Cnig_chr_II.g6368 (B9Z55_006368, A0A2G5V4W2), Cni-Y54E10A.11 (B9Z55_001059, A0A2G5VDW0), Cnig_chr_I.g1477 (B9Z55_001477, A0A2G5VFY7), Cni-ubr-1 (B9Z55_001876, A0A2G5VI28), Cnig_chr_I.g2035 (B9Z55_002035, A0A2G5VIH7), Cni-mfb-1 (B9Z55_002204, A0A2G5VJD1), Cni-wwp-1 (B9Z55_000405, A0A2G5VT08), Cni-Y92H12A.2 (B9Z55_000665, A0A2G5VUP0), Cnig_chr_I.g808 (B9Z55_000808, A0A2G5VUX4)
